EMBL GEMs Mycobacterium aurum: Methylglyoxal Metabolism
Organism: Mycobacterium aurum
4 reactions and 6 genes.
The model file names no subsystems; reactions are grouped by the subsystem or pathway that their identifiers have in BiGG, VMH, KEGG or MetaCyc, so a group may be only a fragment of its pathway.

1. Methylglyoxal synthase (MGSA), EC 4.2.3.3
   Dihydroxyacetone phosphate → Methylglyoxal + Phosphate  (cytosol)
   Genes: WP_087030012.1 (can also be spontaneous)

2. Aldose reductase (methylglyoxal) (ALR2), EC 1.1.1.-
   H+ + Methylglyoxal + NADPH → Acetol + NADP+  (cytosol)
   Genes: WP_087021655.1 or WP_087023032.1

3. Lactoylglutathione lyase (LGTHL), EC 4.4.1.5
   Reduced glutathione + Methylglyoxal → (R)-S-Lactoylglutathione  (cytosol)
   Genes: WP_087032260.1

4. Hydroxyacylglutathione hydrolase (GLYOX), EC 3.1.2.6
   H2O + (R)-S-Lactoylglutathione → Reduced glutathione + H+ + D-Lactate  (cytosol)
   Genes: WP_087025026.1 or WP_087031272.1

Genes: WP_087021655.1, WP_087023032.1, WP_087025026.1, WP_087031272.1, WP_087032260.1, WP_087030012.1